NAD(+) biosynthesis in Persicimonas caeni

Class: Cofactor biosynthesis. Proteins placed by automatic annotation (unreviewed entries).

Sub-pathway: iminoaspartate from L-aspartate (oxidase route)
Step 1 of 1: L-aspartate oxidase (EC 1.4.3.16). Genes: FIV42_05265 (A0A4Y6PPG6)
  L-aspartate + O2 = iminosuccinate + H2O2 [RHEA:25876]

Sub-pathway: nicotinate D-ribonucleotide from nicotinate
Step 1 of 1: nicotinate phosphoribosyltransferase (EC 6.3.4.21). Genes: FIV42_19700 (A0A4Y6PYS8), FIV42_23250 (A0A4Y6PZ14)
  5-phospho-alpha-D-ribose 1-diphosphate + nicotinate + ATP + H2O = nicotinate beta-D-ribonucleotide + ADP + phosphate + diphosphate [RHEA:36163]

Sub-pathway: quinolinate from L-kynurenine
Step 2 of 3: kynureninase (EC 3.7.1.3). Genes: kynU (FIV42_08275, A0A4Y6PSG8)
  3-hydroxy-L-kynurenine + H2O = 3-hydroxyanthranilate + L-alanine + H(+) [RHEA:25143]
  L-kynurenine + H2O = anthranilate + L-alanine + H(+) [RHEA:16813]
Step 3 of 3: 3-hydroxyanthranilate 3,4-dioxygenase (EC 1.13.11.6). Genes: nbaC (FIV42_08255, A0A4Y6PQX0)
  3-hydroxyanthranilate + O2 = (2Z,4Z)-2-amino-3-carboxymuconate 6-semialdehyde [RHEA:17953]

Sub-pathway: quinolinate from iminoaspartate
Step 1 of 1: quinolinate synthase (EC 2.5.1.72). Genes: nadA (FIV42_05260, A0A4Y6PPX4)
  iminosuccinate + dihydroxyacetone phosphate = quinolinate + phosphate + 2 H2O + H(+) [RHEA:25888]

Sub-pathway: nicotinate D-ribonucleotide from quinolinate
Step 1 of 1: nicotinate-nucleotide diphosphorylase (carboxylating) (EC 2.4.2.19). Genes: nadC (FIV42_13755, A0A4Y6PU55)
  nicotinate beta-D-ribonucleotide + CO2 + diphosphate = quinolinate + 5-phospho-alpha-D-ribose 1-diphosphate + 2 H(+) [RHEA:12733]

Sub-pathway: deamido-NAD(+) from nicotinate D-ribonucleotide
Step 1 of 1: nicotinate-nucleotide adenylyltransferase (EC 2.7.7.18). Genes: nadD (FIV42_26600, A0A4Y6Q0Y1)
  nicotinate beta-D-ribonucleotide + ATP + H(+) = deamido-NAD(+) + diphosphate [RHEA:22860]

Sub-pathway: NAD(+) from deamido-NAD(+) (L-Gln route)
Step 1 of 1: NAD(+) synthase (glutamine-hydrolyzing) (EC 6.3.5.1). Genes: nadE (FIV42_13780, A0A4Y6PU02)
  deamido-NAD(+) + L-glutamine + ATP + H2O = L-glutamate + AMP + diphosphate + NAD(+) + H(+) [RHEA:24384]
